One subsystem of EMBL GEMs Luminiphilus syltensis NOR5 1B, a genome-scale metabolic model of Luminiphilus syltensis NOR5 1B: 8 reactions and 7 genes.
The model file names no subsystems; reactions are grouped by the subsystem or pathway that their identifiers have in BiGG, VMH, KEGG or MetaCyc, so a group may be only a fragment of its pathway.

- Agmatine + H2O => H+ + Ammonium + N-Carbamoylputrescine in the cytosol. Agmatine deaminase (EC 3.5.3.12), encoded by WP_009021173.1.
- 2 H+ + 2 H2O + N-Carbamoylputrescine => Bicarbonate + Ammonium + Putrescine in the cytosol. N-carbamoylputrescine amidohydrolase, encoded by WP_009018977.1.
- Allantoin + H2O => Allantoate + H+ in the cytosol. Allantoinase (EC 3.5.2.5), encoded by WP_009020567.1 or WP_009021121.1.
- CO2 + 5,10-Methylenetetrahydrofolate + NADH + Ammonium => Glycine + NAD+ + 5,6,7,8-Tetrahydrofolate in the cytosol. GLYCL 2 (EC 2.1.2.10), encoded by WP_009019173.1 or WP_040481816.1.
- Menaquinol 8 [cytosol] + Nitrate [periplasm] => Menaquinone 8 [cytosol] + H2O [periplasm] + Nitrite [periplasm]. Nitrate reductase (Menaquinol-8) (periplasm) (EC 1.7.99.4), no gene assigned.
- 3 Ubiquinol-8 [cytosol] + 2 H+ [periplasm] + Nitrite [periplasm] => 3 Ubiquinone-8 [cytosol] + 2 H2O [periplasm] + Ammonium [periplasm]. Nitrite Reductase (Ubiquinole-8, periplasm), no gene assigned.
- 3 Menaquinol 8 [cytosol] + 2 H+ [periplasm] + Nitrite [periplasm] => 3 Menaquinone 8 [cytosol] + 2 H2O [periplasm] + Ammonium [periplasm]. Nitrite Reductase (Menaquinole-8, periplasm), no gene assigned.
- 2 H+ + H2O + (-)-Ureidoglycolate => CO2 + Glyoxylate + 2 Ammonium in the cytosol. Ureidoglycolate hydrolase (EC 3.5.3.19), encoded by WP_009020902.1.

Subsystem: Nitrogen metabolism